Pathway: Quorum sensing - Acinetobacter venetianus
KEGG pathway avz02024
Organism: Acinetobacter venetianus (Prokaryotes > Bacteria > other Gammaproteobacteria > Acinetobacter)
Genes are placed on KEGG's reference pathway by orthology. The organism may not use every step.
Class: Cellular Processes > Cellular community - prokaryotes

Quorum sensing (QS) is a regulatory system that allows bacteria to share information about cell density and adjust gene expression accordingly. All QS bacteria produce and release chemical signal molecules called autoinducers (AIs) that increase in concentration as a function of cell density. The most commonly studied AIs belong to one of the following three categories: acylated homoserine lactones, also referred to as AI-1, used by Gram-negative bacteria; peptide signals, used by Gram-positive bacteria; and AI-2, used by both Gram-negative and Gram-positive bacteria. QS can be divided into at least 4 steps: production of AIs by the bacterial cell; release of AIs, either actively or passively, into the surrounding environment; recognition of AIs by specific receptors; and leading to changes in gene regulation once they exceed a threshold concentration. The processes controlled by QS include virulence, competence, conjugation, antibiotic production, motility, sporulation, and biofilm formation.

## Interactions and regulation (reference wiring, genes placed by orthology)
* Key: -> activation, -| inhibition, => induced expression, =| repressed expression, --- binding, -+- dissociation, ..> indirect effect, -/- lost interaction, ... state change.
* HWI77_03740 [qseC] -> HWI77_03735 [qseB]; HWI77_12445 [kdpE] (phosphorylation)
* crp/HWI77_06800 [crp] => HWI77_16220 [zur]

## Genes
* hfq (HWI77_06185): RNA chaperone Hfq [K03666]
* HWI77_11860: aminodeoxychorismate/anthranilate synthase component II [K01658; EC 4.1.3.27]
* HWI77_07790: 3-deoxy-7-phosphoheptulonate synthase [K01626; EC 2.5.1.54]
* HWI77_08530: 3-deoxy-7-phosphoheptulonate synthase [K01626; EC 2.5.1.54]
* HWI77_03740: two-component sensor histidine kinase [K07645; EC 2.7.13.3]
* HWI77_03735: DNA-binding response regulator PmrA [K07666]
* HWI77_12445: response regulator transcription factor [K07667]
* HWI77_15870: AMP-binding protein [K01897; EC 6.2.1.3]
* crp (HWI77_09675): cAMP-activated global transcriptional regulator CRP [K10914]
* HWI77_06800: Crp/Fnr family transcriptional regulator [K10914]
* HWI77_16220: transcriptional repressor [K09823]
* ribA (HWI77_01765): GTP cyclohydrolase II [K01497; EC 3.5.4.25]
* ribD (HWI77_15810): bifunctional diaminohydroxyphosphoribosylaminopyrimidine deaminase/5-amino-6-(5-phosphoribosylamino)uracil reductase RibD [K11752; EC 3.5.4.26, 1.1.1.193]
* HWI77_14915: DMT family transporter [K09936]
* HWI77_13535: DMT family transporter [K09936]
* HWI77_18755: DMT family transporter [K09936]
* adeK (HWI77_03810): multidrug efflux RND transporter AdeIJK outer membrane channel subunit AdeK [K18139]
* HWI77_13020: ABC transporter substrate-binding protein [K02035]
* HWI77_13010: ABC transporter permease [K02033]
* HWI77_13005: ABC transporter permease [K02034]
* HWI77_13000: ABC transporter ATP-binding protein [K02031, K02032]
* yidC (HWI77_16955): membrane protein insertase YidC [K03217]
* secE (HWI77_15540): preprotein translocase subunit SecE [K03073]
* secG (HWI77_15280): preprotein translocase subunit SecG [K03075]
* secY (HWI77_02020): preprotein translocase subunit SecY [K03076]
* yajC (HWI77_02795): preprotein translocase subunit YajC [K03210]
* ftsY (HWI77_08705): signal recognition particle-docking protein FtsY [K03110]
* secB (HWI77_14335): protein-export chaperone SecB [K03071]
* ffh (HWI77_13160): signal recognition particle protein [K03106; EC 3.6.5.4]
* HWI77_16635: phospholipase C, phosphocholine-specific [K01114; EC 3.1.4.3]

## Compounds on the reference map, across all species
Oxygen; Orthophosphate; Sulfate; Succinate semialdehyde; 4-Aminobutanoate; L-Noradrenaline; L-Adrenaline; L-Fucose; N-Butyryl-L-homoserine lactone; N-(3-Oxooctanoyl)homoserine lactone; N-Heptanoylhomoserine lactone; N-(3-Hydroxy-7-cis-tetradecenoyl)homoserine lactone; 2-Heptyl-3-hydroxy-quinolone; AI-2; 3',5'-Cyclic diGMP; CAI-1; N-Acyl-L-homoserine lactone; cis-11-Methyl-2-dodecenoic acid; 2-Heptyl-4(1H)-quinolone; N-(4-Coumaroyl)-L-homoserine lactone; (4S)-4-Hydroxy-5-phosphooxypentane-2,3-dione; N-(3-Hydroxybutanoyl)-L-homoserine lactone; N-Hexanoyl-L-homoserine lactone; N-(3-Oxohexanoyl)-L-homoserine lactone; N-Octanoyl-L-homoserine lactone; N-3-Hydroxyoctanoyl-L-homoserine lactone; N-3-Oxo-dodecanoyl-L-homoserine lactone; cis-2-Dodecenoic acid; AIP-1; CSP; CSP; Blp; SHP2; SHP3; cCF10; iCF10; cAD1; iAD1; ComX pheromone; PhrA pentapeptide; PhrC pentapeptide; PhrE pentapeptide; PhrF pentapeptide; PhrG pentapeptide; PhrH pentapeptide; PhrK pentapeptide; NprX peptide; PapR peptide; AIP-2; AIP-3; AIP-4; AgrD peptide; AgrD1 peptide; GBAP; R-THMF

## Related pathways
* Flagellar assembly
